S-adenosyl-L-methionine cycle

Organism: Helianthus annuus
Source: Plant Reactome R-HAN-1119501; GO: L-methionine cycle (GO:0033353)

Inferred computationally, by protein orthology, from the curated rice pathway; names of forms and residue numbers follow that pathway's proteins.

Parent pathway: Amino acid metabolism

Steps in order:

(1) 5-methyltetrahydropteroyltriglutamate--homocysteine S-methyltransferase
Equation: LHCYS + 5-methyltetrahydropteroyltri-L-glutamate → L-Met + tetrahydropteroyltri-L-glutamate
Takes place in: cytosol
Catalysed by: Homologues of 5-methyltetrahydropteroyltriglutamate--homocysteine methyltransferase (LOC_OS12G42876.1), 5-methyltetrahydropteroyltriglutamate-homocysteine S-methyltransferase activity (EC 2.1.1.14)
Where:
  LHCYS = L-homocysteine
  5-methyltetrahydropteroyltri-L-glutamate = 5-methyltetrahydropteroyltri-L-glutamic acid
  L-Met = L-methionine zwitterion
  tetrahydropteroyltri-L-glutamate = tetrahydropteroyltri-L-glutamic acid
  Homologues of 5-methyltetrahydropteroyltriglutamate--homocysteine methyltransferase (LOC_OS12G42876.1) = any of LOC110898236, LOC110898235, LOC110868496
Follows, from another pathway: cystathionine beta-lyase (in Methionine biosynthesis II)
Next: step 2

(2) Methionine adenosyltransferase
Equation: L-Met + ATP + H2O → AdoMet + Pi + PPi
Takes place in: cytosol
Catalysed by: LOC110941174, methionine adenosyltransferase activity (EC 2.5.1.6)
Where:
  AdoMet = S-adenosyl-L-methionine zwitterion
Leads on, in another pathway, to: 1-aminocyclopropane-1-carboxylate synthase (in Methionine salvage pathway)

Participating genes (4): LOC110868496, LOC110898235, LOC110898236, LOC110941174